Organism: Mus musculus (translated from human by orthology)
Modification: phosphorylation
Evidence: text mining, prediction, high-throughput screens or automatic expansion of pathway diagrams; not curated as such by hand; the effect may be indirect

Proteins and sites reported downstream:
1. Prkcb: Thr642 [PhosphoNetworks]

Upstream protein: Acvr2b
Protein name: Activin receptor type-2B